Pantothenate/CoA biosynthesis in Halococcoides cellulosivorans HArcel1T

Genome GCF_003058365.1 (Euryarchaeota); 7 of 13 orthologous groups present.

- PanB, Ketopantoate hydroxymethyltransferase (COG0413; EC 2.1.2.11): HARCEL1_RS02780 (WP_108381082.1, 259 aa)
  (6R)-5,10-methylene-5,6,7,8-tetrahydrofolate + 3-methyl-2-oxobutanoate + H2O = 2-dehydropantoate + (6S)-5,6,7,8-tetrahydrofolate
- GadA, Aspartate 1-decarboxylase (COG0076; EC 4.1.1.11): HARCEL1_RS05395 (WP_108381547.1, 349 aa)
  L-aspartate + H(+) = beta-alanine + CO2
- aPPS, Archaeal pantothenate synthetase (pantoate--beta-alanine ligase, ADP-forming) (COG1701; EC 6.3.2.44): HARCEL1_RS09630 (WP_108382887.1, 248 aa)
  (R)-pantoate + beta-alanine + ATP = (R)-pantothenate + ADP + phosphate + H(+)
- PoK, Archaeal pantoate kinase (COG1829; EC 2.7.1.169): HARCEL1_RS09635 (WP_108382889.1, 282 aa)
  (R)-pantoate + ATP = (R)-4-phosphopantoate + ADP + H(+)
- CoaBC, Phosphopantothenoylcysteine synthetase (COG0452; EC 4.1.1.36;EC 6.3.2.5): HARCEL1_RS03045 (WP_108381131.1, 384 aa)
  N-[(R)-4-phosphopantothenoyl]-L-cysteine + H(+) = (R)-4'-phosphopantetheine + CO2; (R)-4'-phosphopantothenate + L-cysteine + CTP = N-[(R)-4-phosphopantothenoyl]-L-cysteine + CMP + diphosphate + H(+)
- CAB4, Phosphopantetheine adenylyltransferase (COG1019; EC 2.7.7.3): HARCEL1_RS04055 (WP_108381310.1, 158 aa)
  (R)-4'-phosphopantetheine + ATP + H(+) = 3'-dephospho-CoA + diphosphate
- CoaE, Dephospho-CoA kinase (COG0237; EC 2.7.1.24): HARCEL1_RS10080 (WP_108383080.1, 183 aa)
  3'-dephospho-CoA + ATP = ADP + CoA + H(+)
Not found in this genome: PanE (COG1893), PanD (COG0853), PanC (COG0414), CoaA (COG1072), PanK (COG5146), CoaD (COG0669)
